Clusters of the STRING functional association network
Organism: Streptomyces lincolnensis
Each line gives the genes, then the name.

ANS65580.1, ANS65582.1, ANS65583.1, ANS65584.1, ANS65585.1, ANS65586.1 -> Mixed, incl. DNA condensation, and Anthrone oxygenase
ANS64184.1, ANS64185.1, ANS64186.1, ANS64187.1, ANS64188.1, ANS64189.1, ANS65551.1, ANS67378.1, ANS68893.1, ANS68894.1 -> Mixed, incl. TPR repeat, and High-affinity nickel-transport protein
ANS64184.1, ANS64185.1, ANS64186.1, ANS64187.1, ANS64188.1 -> Mixed, incl. High-affinity nickel-transport protein, and TPR repeat
ANS63523.1, ANS64417.1, ANS65103.1, ANS65214.1, ANS65215.1, ANS65335.1, ANS65336.1, ANS66078.1, ANS67965.1, ANS68518.1, ANS69998.1, ANS69999.1, ANS70234.1, ANS70236.1 -> Mixed, incl. Integrase-like, catalytic domain superfamily, and Nitrous oxide reductase, N-terminal
ANS65103.1, ANS67965.1, ANS68518.1, ANS69998.1, ANS69999.1 -> Integrase, catalytic domain, and Nitrous oxide reductase, N-terminal
ANS63523.1, ANS64417.1, ANS66078.1, ANS70234.1, ANS70236.1 -> Mixed, incl. Regulation of ATP-dependent activity, and CHAT domain
ANS62378.1, ANS62517.1, ANS62616.1, ANS62990.1, ANS63325.1, ANS63992.1, ANS63993.1, ANS63994.1, ANS64174.1, ANS64175.1, ANS64873.1, ANS64874.1, ANS64875.1, ANS64876.1, ANS64991.1, ANS66254.1, ANS67558.1, ANS67585.1, ANS67586.1, ANS67587.1, ANS67588.1, ANS67589.1, ANS67591.1, ANS68176.1, ANS68177.1, ANS68499.1, ANS68722.1, ANS68723.1, ANS68724.1, ANS68725.1, ANS68726.1, ANS68838.1, ANS69194.1, ANS69196.1, ANS69995.1, ANS70258.1, ANS70325.1, ANS70327.1 -> Mostly uncharacterized, incl. Bacterial extracellular solute-binding protein, and ApbE family
ANS62517.1, ANS62616.1, ANS62990.1, ANS63992.1, ANS63993.1, ANS63994.1, ANS64991.1, ANS66254.1, ANS67558.1, ANS68499.1, ANS68722.1, ANS68723.1, ANS68724.1, ANS68725.1, ANS68726.1, ANS69194.1, ANS69196.1, ANS69995.1, ANS70258.1, ANS70325.1, ANS70327.1 -> Mostly uncharacterized, incl. ApbE family, and FMN-binding
ANS62517.1, ANS62616.1, ANS62990.1, ANS64991.1, ANS66254.1, ANS67558.1, ANS68499.1, ANS69194.1, ANS69196.1, ANS69995.1, ANS70258.1, ANS70325.1, ANS70327.1 -> Mixed, incl. Fungal chitosanase, and Alginate lyase
ANS62517.1, ANS62616.1, ANS62990.1, ANS64991.1, ANS66254.1, ANS67558.1 -> Mixed, incl. Fungal chitosanase, and Alginate lyase
ANS63874.1, ANS63875.1, ANS63878.1, fmt, ANS63880.1, nusB, ANS63898.1, ANS63899.1, ANS63906.1, alaS, ANS63908.1, ANS63909.1, ANS67918.1, ANS69011.1, ANS69240.1 -> Mixed, incl. NusB family, and Formyl transferase, C-terminal
ANS68722.1, ANS68723.1, ANS68724.1, ANS68725.1, ANS68726.1 -> Mixed, incl. ApbE family, and FMN-binding
ANS63878.1, fmt, ANS63880.1, ANS67918.1, ANS69240.1 -> Formyl transferase, C-terminal, and NusB family
ANS62378.1, ANS63325.1, ANS64174.1, ANS64175.1, ANS64873.1, ANS64874.1, ANS64875.1, ANS64876.1, ANS67585.1, ANS67586.1, ANS67587.1, ANS67588.1, ANS67589.1, ANS67591.1, ANS68176.1, ANS68177.1, ANS68838.1 -> Mixed, incl. Bacterial extracellular solute-binding protein, and Caspase-like domain superfamily
ANS67585.1, ANS67586.1, ANS67587.1, ANS67588.1, ANS67589.1, ANS67591.1 -> Mixed, incl. Bacterial extracellular solute-binding protein, and Trypsin-like peptidase domain
ANS64174.1, ANS64175.1, ANS68176.1, ANS68177.1, ANS68838.1 -> Caspase-like domain superfamily, and Serine-type endopeptidase activity
ANS63524.1, ANS63525.1, ANS63526.1, ANS63527.1, ANS63694.1, ANS63695.1, ANS63696.1, ANS65022.1, ANS65023.1, ANS65024.1, ANS65025.1, ANS65030.1, ANS65031.1, ANS65032.1, ANS65033.1, ANS67899.1, ANS67900.1, ANS67901.1, ANS67902.1, ANS67903.1, ANS67906.1, ANS67907.1, ANS68572.1, ANS68573.1, ANS68574.1, ANS68575.1, ANS68576.1, ANS68577.1, ANS68578.1, ANS68579.1, ANS68580.1, ANS68581.1, ANS69559.1, ANS69560.1, ANS69561.1, ANS69562.1, ANS70744.1, ANS70745.1, ANS70746.1 -> Mixed, incl. Tetratricopeptide repeat, and vWA-MoxR associated protein, C-terminal domain
ANS63524.1, ANS63525.1, ANS63526.1, ANS63527.1, ANS63694.1, ANS63695.1, ANS63696.1, ANS65022.1, ANS65023.1, ANS65024.1, ANS65025.1, ANS65030.1, ANS65031.1, ANS65032.1, ANS65033.1, ANS67899.1, ANS67900.1, ANS67901.1, ANS67902.1, ANS67903.1, ANS67906.1, ANS67907.1, ANS68572.1, ANS68573.1, ANS68574.1, ANS68575.1, ANS68576.1, ANS69559.1, ANS69560.1, ANS69561.1, ANS69562.1, ANS70744.1, ANS70745.1, ANS70746.1 -> Mixed, incl. Tetratricopeptide repeat, and vWA-MoxR associated protein, C-terminal domain
ANS63694.1, ANS63695.1, ANS63696.1, ANS65022.1, ANS65023.1, ANS65024.1, ANS65025.1, ANS68572.1, ANS68573.1, ANS68574.1, ANS68575.1, ANS68576.1, ANS69559.1, ANS69560.1, ANS69561.1, ANS69562.1, ANS70744.1, ANS70745.1, ANS70746.1 -> Mixed, incl. vWA-MoxR associated protein, C-terminal domain, and ATPase, dynein-related, AAA domain
ANS63694.1, ANS63695.1, ANS63696.1, ANS65022.1, ANS65023.1, ANS65024.1, ANS65025.1, ANS69559.1, ANS69560.1, ANS69561.1, ANS69562.1, ANS70744.1, ANS70745.1, ANS70746.1 -> Mixed, incl. vWA-MoxR associated protein, C-terminal domain, and ATPase, dynein-related, AAA domain
ANS63694.1, ANS63695.1, ANS63696.1, ANS65022.1, ANS65023.1, ANS65024.1, ANS65025.1 -> Mixed, incl. vWA-MoxR associated protein, C-terminal domain, and Trypsin-co-occurring domain 1
ANS68572.1, ANS68573.1, ANS68574.1, ANS68575.1, ANS68576.1 -> Mixed, incl. vWA-MoxR associated protein middle region 0, and Protein phosphatase 2A homologues, catalytic domain.
ANS65030.1, ANS65031.1, ANS65032.1, ANS65033.1, ANS67899.1, ANS67900.1, ANS67901.1, ANS67902.1, ANS67903.1, ANS67906.1, ANS67907.1 -> Mixed, incl. TIR domain, and Anaerobic sulphatase maturase, radical SAM
ANS67900.1, ANS67901.1, ANS67902.1, ANS67903.1, ANS67906.1, ANS67907.1 -> Mixed, incl. Tetratricopeptide repeat, and Trypsin-co-occurring domain 1
ANS68577.1, ANS68578.1, ANS68579.1, ANS68580.1, ANS68581.1 -> Mixed, incl. HEXXH motif domain, and Caspase-like domain superfamily
ANS62414.1, ANS63287.1, ANS64728.1, hutI, ANS65711.1, ANS65712.1, hutU, ANS65714.1, ANS65715.1, ANS65716.1, ANS65717.1, ANS65718.1, ANS65719.1, ANS65720.1, ANS65721.1, ANS65816.1, ANS66063.1, hutH, ANS67638.1, ANS67639.1, ANS67640.1, ANS67641.1, ANS67831.1, ANS67832.1, ANS67833.1, ANS69540.1, ANS69541.1, ANS69542.1, ANS70719.1 -> Mixed, incl. Formate metabolic process, and GTPase regulator activity
hutI, ANS65711.1, ANS65712.1, hutU, ANS65714.1, ANS65715.1, ANS65716.1, ANS65717.1, ANS65718.1, ANS65719.1, ANS65720.1, ANS65721.1, ANS66063.1, hutH, ANS69540.1, ANS69541.1, ANS69542.1, ANS70719.1 -> Mixed, incl. Formate metabolic process, and Orn/DAP/Arg decarboxylase 2, conserved site
hutI, ANS65711.1, ANS65712.1, hutU, ANS65714.1, ANS65715.1, ANS65716.1, ANS65717.1, ANS65718.1, ANS65721.1, ANS66063.1, hutH, ANS70719.1 -> Mixed, incl. Formate metabolic process, and Orn/DAP/Arg decarboxylase 2, conserved site
ANS65711.1, ANS65712.1, ANS65714.1, ANS65715.1, ANS65716.1, ANS65717.1, ANS65718.1 -> Mixed, incl. Orn/DAP/Arg decarboxylase 2, conserved site, and Peptidase family M20/M25/M40
nusB, ANS63898.1, ANS63899.1, ANS63906.1, alaS, ANS63908.1, ANS63909.1 -> Mixed, incl. NusB family, and YqgF/RNase H-like domain
hutI, hutU, ANS65721.1, hutH, ANS70719.1 -> Formate metabolic process
ANS62414.1, ANS63287.1, ANS64728.1, ANS65816.1, ANS67638.1, ANS67639.1, ANS67640.1, ANS67641.1, ANS67831.1, ANS67832.1, ANS67833.1 -> Mixed, incl. GTPase regulator activity, and PhoH-like protein
ANS64728.1, ANS65816.1, ANS67831.1, ANS67832.1, ANS67833.1 -> Mixed, incl. GTPase regulator activity, and Acetyltransferase (GNAT) domain
ANS64905.1, ANS64906.1, ANS64907.1, ANS64908.1, ANS66267.1, ANS66268.1, ANS66269.1, ANS66270.1, ANS66271.1, ANS68941.1, ANS68942.1, ANS68943.1, ANS68944.1, ANS69964.1, ANS69965.1, ANS70741.1 -> Mostly uncharacterized, incl. Sister chromatid cohesion, and CsbD-like
ANS64905.1, ANS64906.1, ANS64907.1, ANS64908.1, ANS68941.1, ANS68942.1, ANS68943.1, ANS68944.1 -> Mixed, incl. Sister chromatid cohesion, and CsbD-like
ANS66267.1, ANS66268.1, ANS66269.1, ANS66270.1, ANS66271.1 -> Mixed, incl. Cold shock protein domain, and Helix_turn_helix, mercury resistance
ANS62338.1, ANS62339.1, ANS62342.1, ANS62362.1, ANS62363.1, ANS62365.1, ANS62511.1, ANS62512.1, ANS63017.1, ANS63464.1, ANS63465.1, ANS63466.1, ANS65182.1, ANS66694.1, ANS66846.1, ANS66847.1, ANS67087.1, ANS67088.1, ANS67250.1, ANS67251.1, ANS67252.1, ANS67253.1, ANS67254.1, ANS67255.1, ANS67256.1, ANS68283.1, ANS68287.1, ANS68870.1, ANS69172.1, ANS69173.1, ANS69185.1, ANS69186.1, ANS69187.1, ANS69369.1, ANS69454.1, ANS69455.1, ANS69456.1, ANS69664.1, ANS69665.1, ANS69666.1, ANS69667.1, ANS69812.1, ANS70060.1, ANS70061.1, ANS70062.1, ANS70091.1, ANS70456.1, ANS70754.1, ANS70755.1, ANS70766.1, ANS70767.1, ANS70794.1 -> Mostly uncharacterized, incl. Putative metallopeptidase domain, and DNA strand elongation
ANS62338.1, ANS62339.1, ANS62342.1, ANS62362.1, ANS62363.1, ANS62365.1, ANS62511.1, ANS62512.1, ANS63464.1, ANS63465.1, ANS63466.1, ANS65182.1, ANS66694.1, ANS66846.1, ANS66847.1, ANS67087.1, ANS67088.1, ANS67250.1, ANS67251.1, ANS67252.1, ANS67253.1, ANS67254.1, ANS67255.1, ANS67256.1, ANS68283.1, ANS68287.1, ANS68870.1, ANS69172.1, ANS69173.1, ANS69185.1, ANS69186.1, ANS69187.1, ANS69369.1, ANS69454.1, ANS69455.1, ANS69456.1, ANS69812.1, ANS70060.1, ANS70061.1, ANS70062.1, ANS70091.1, ANS70456.1, ANS70754.1, ANS70755.1, ANS70766.1, ANS70767.1, ANS70794.1 -> Mostly uncharacterized, incl. Putative metallopeptidase domain, and DNA strand elongation
ANS62338.1, ANS62339.1, ANS62342.1, ANS62362.1, ANS62363.1, ANS62365.1, ANS62511.1, ANS62512.1, ANS63464.1, ANS63465.1, ANS63466.1, ANS65182.1, ANS66694.1, ANS66846.1, ANS66847.1, ANS67087.1, ANS67088.1, ANS68283.1, ANS68287.1, ANS68870.1, ANS69172.1, ANS69173.1, ANS69185.1, ANS69186.1, ANS69187.1, ANS69369.1, ANS69454.1, ANS69455.1, ANS69456.1, ANS69812.1, ANS70060.1, ANS70061.1, ANS70062.1, ANS70091.1, ANS70456.1, ANS70754.1, ANS70755.1, ANS70766.1, ANS70767.1, ANS70794.1 -> Mostly uncharacterized, incl. Putative metallopeptidase domain, and DNA strand elongation
ANS62342.1, ANS62511.1, ANS62512.1, ANS63464.1, ANS63465.1, ANS63466.1, ANS65182.1, ANS66694.1, ANS66846.1, ANS66847.1, ANS67087.1, ANS67088.1, ANS68283.1, ANS68287.1, ANS68870.1, ANS69172.1, ANS69173.1, ANS69185.1, ANS69186.1, ANS69187.1, ANS69369.1, ANS69454.1, ANS69455.1, ANS69456.1, ANS69812.1, ANS70060.1, ANS70061.1, ANS70062.1, ANS70091.1, ANS70456.1, ANS70766.1, ANS70767.1 -> Mostly uncharacterized, incl. Putative metallopeptidase domain, and ATPase, dynein-related, AAA domain
